Pathway: Sulfur relay system - Odocoileus virginianus (white-tailed deer)
KEGG pathway ovr04122
Organism: Odocoileus virginianus (white-tailed deer) (Eukaryotes > Animals > Mammals > Artiodactyla)
Projected from a reference pathway through KEGG orthologs, so not all of it need apply to this organism.
Class: Genetic Information Processing > Folding, sorting and degradation

Interactions and regulation (reference wiring, genes placed by orthology):
- Key: -> activation, -| inhibition, => induced expression, =| repressed expression, --- binding, -+- dissociation, ..> indirect effect, -/- lost interaction, ... state change.
- NFS1 -> TST/MPST
- TST/MPST -> MOCS3
- 110135460 [CTU1] -> CTU2
- NFS1 -> MOCS3
- URM1 -> MOCS3
- MOCS2 --- MOCS3

Genes:
- TST (110128767): thiosulfate/3-mercaptopyruvate sulfurtransferase [K01011; EC 2.8.1.1, 2.8.1.2]
- MPST (110128769): thiosulfate/3-mercaptopyruvate sulfurtransferase [K01011; EC 2.8.1.1, 2.8.1.2]
- MOCS2 (110129173): molybdopterin synthase catalytic subunit [K03635; EC 2.8.1.12]
- NFS1 (110137583): cysteine desulfurase [K04487; EC 2.8.1.7]
- MOCS3 (110134327): adenylyltransferase and sulfurtransferase [K11996; EC 2.7.7.80, 2.8.1.11]
- URM1 (110125680): ubiquitin related modifier 1 [K12161]
- 110135460: cytoplasmic tRNA 2-thiolation protein 1 [K14168; EC 2.7.7.-]
- CTU2 (110149330): cytoplasmic tRNA 2-thiolation protein 2 [K14169]
